Organism: Triticum dicoccoides
Source: MapMan bin assignment (PLAZA 5.0)

Genes assigned to this bin (2):
- LOC119279682 (26S proteasome regulatory subunit RPN13-like)
- TRIDC1BG044120

MapMan bin: Protein homeostasis > ubiquitin-proteasome system > 26S proteasome > 19S regulatory particle > non-ATPase components > regulatory component RPN13
Identifier: 19.2.5.2.2.12
Parent bin: Protein homeostasis > ubiquitin-proteasome system > 26S proteasome > 19S regulatory particle > non-ATPase components
